AQP3: predicted functional interactions
Reactome functional interaction network. Organism: Homo sapiens.

- AQP3 has a predicted functional interaction (classifier score) with AQP7 (0.89).